A KEGG organism pathway
Organism: Henckelia pumila (Eukaryotes > Plants > Eudicots > African violet family)
The steps and any description are KEGG's general ones. This genome's genes are matched to them by orthology.
Only part of this genome's gene assignments is listed here.

[Reaction sequence 1]
1) Uracil <=> 5,6-Dihydrouracil. 5,6-Dihydrouracil + NADP+ <=> Uracil + NADPH + H+ (R00978, EC 1.3.1.2). Catalysed by dihydropyrimidine dehydrogenase (NADP+): 140865502.
2) 5,6-Dihydrouracil <=> 3-Ureidopropionate. 5,6-Dihydrouracil + H2O <=> 3-Ureidopropionate (R02269, EC 3.5.2.2). Catalysed by dihydropyrimidinase: 140890616.
3) 3-Ureidopropionate <=> beta-Alanine. 3-Ureidopropionate + H2O <=> beta-Alanine + CO2 + Ammonia (R00905, EC 3.5.1.6). Catalysed by beta-ureidopropionase: 140892938.
4) New starting compound: Thymine => (R)-5,6-Dihydrothymine. (R)-5,6-Dihydrothymine + NADP+ <=> Thymine + NADPH + H+ (R01415, EC 1.3.1.2). Catalysed by dihydropyrimidine dehydrogenase (NADP+): 140865502.
5) (R)-5,6-Dihydrothymine => (R)-3-Ureidoisobutyrate. (R)-5,6-Dihydrothymine + H2O <=> (R)-3-Ureidoisobutyrate (R03055, EC 3.5.2.2). Catalysed by dihydropyrimidinase: 140890616.
6) (R)-3-Ureidoisobutyrate => (R)-3-Amino-2-methylpropanoate. (R)-3-Ureidoisobutyrate + H2O <=> (R)-3-Amino-2-methylpropanoate + CO2 + Ammonia (R04666, EC 3.5.1.6). Catalysed by beta-ureidopropionase: 140892938.

[Further reactions]
- Propenoyl-CoA <=> 3-Hydroxypropionyl-CoA. 3-Hydroxypropionyl-CoA <=> Propenoyl-CoA + H2O (R03045, EC 4.2.1.17). Catalysed by enoyl-CoA hydratase: 140890785.
- beta-Alanine => Pantothenate. ATP + (R)-Pantoate + beta-Alanine <=> AMP + Diphosphate + Pantothenate (R02473, EC 6.3.2.1). Catalysed by pantoate--beta-alanine ligase: 140875471.
- Malonyl-CoA => Acetyl-CoA. Malonyl-CoA <=> Acetyl-CoA + CO2 (R00233, EC 4.1.1.9). Catalysed by malonyl-CoA decarboxylase: 140886935.
- 3-Aminopropanal => beta-Alanine. 3-Aminopropanal + NAD+ + H2O <=> beta-Alanine + NADH + H+ (R00904, EC 1.2.1.3). Catalysed by aldehyde dehydrogenase (NAD+): 140875015, 140881863, 140891274; aldehyde dehydrogenase family 7 member A1: 140880941.
- 4-Aminobutyraldehyde => 4-Aminobutanoate. 4-Aminobutyraldehyde + NAD+ + H2O <=> 4-Aminobutanoate + NADH + H+ (R02549, EC 1.2.1.3). Catalysed by aldehyde dehydrogenase (NAD+): 140875015, 140881863, 140891274; aldehyde dehydrogenase family 7 member A1: 140880941.
- 1,3-Diaminopropane => 3-Aminopropanal. 1,3-Diaminopropane + Oxygen + H2O <=> 3-Aminopropanal + Ammonia + Hydrogen peroxide (R03139, EC 1.4.3.21). Catalysed by primary-amine oxidase: 140860116, 140865626, 140880414.

Name of this pathway: beta-Alanine metabolism - Henckelia pumila
KEGG pathway hpum00410
Class: Metabolism > Metabolism of other amino acids

[Modules complete in this genome]
- Pyrimidine degradation, uracil => beta-alanine, thymine => 3-aminoisobutanoate (M00046)
